Pathway: Lysine degradation - Cupriavidus cauae
KEGG pathway ccax00310
Organism: Cupriavidus cauae (Prokaryotes > Bacteria > Betaproteobacteria > Cupriavidus)
Derived from the reference map by orthology, which does not show that the pathway is active here.
Class: Metabolism > Amino acid metabolism

[Reactions]
5-Aminopentanoate <=> 5-Oxopentanoate. 5-Aminopentanoate + 2-Oxoglutarate <=> 5-Oxopentanoate + L-Glutamate (R02274, EC 2.6.1.48). Catalysed by 4-aminobutyrate aminotransferase / (S)-3-amino-2-methylpropionate transaminase / 5-aminovalerate transaminase: KZ686_18480.
5-Oxopentanoate <=> Glutarate. 5-Oxopentanoate + NAD+ + H2O <=> Glutarate + NADH + H+ (R02401, EC 1.2.1.20). Catalysed by succinate-semialdehyde dehydrogenase / glutarate-semialdehyde dehydrogenase: KZ686_07020, KZ686_12175, KZ686_16380, gabD (KZ686_18475), KZ686_20905.
Glutarate => Glutaryl-CoA. Glutarate + Succinyl-CoA <=> Glutaryl-CoA + Succinate (R13035, EC 2.8.3.-). Catalysed by glutaryl-CoA transferase: KZ686_07445, KZ686_23690.
Glutaryl-CoA => Crotonoyl-CoA. Glutaryl-CoA + Electron-transferring flavoprotein <=> Crotonoyl-CoA + Reduced electron-transferring flavoprotein + CO2 (R02488, EC 1.3.8.6). Catalysed by glutaryl-CoA dehydrogenase: KZ686_07185.
Crotonoyl-CoA => (S)-3-Hydroxybutanoyl-CoA. (S)-3-Hydroxybutanoyl-CoA <=> Crotonoyl-CoA + H2O (R03026, EC 4.2.1.17). Catalysed by enoyl-CoA hydratase: KZ686_01520.
Acetoacetyl-CoA => Acetyl-CoA. 2 Acetyl-CoA <=> CoA + Acetoacetyl-CoA (R00238, EC 2.3.1.16, 2.3.1.9). Catalysed by acetyl-CoA C-acetyltransferase: KZ686_04350, KZ686_10380, KZ686_10400, KZ686_10935.
D-Lysine <=> 6-Amino-2-oxohexanoate (R13034). Catalysed by D-lysine oxidase: KZ686_13790.
Delta1-Piperideine-2-carboxylate => L-Pipecolate. L-Pipecolate + NADP+ <=> Delta1-Piperideine-2-carboxylate + NADPH + H+ (R02203, EC 1.5.1.1). Catalysed by 1-piperideine-2-carboxylate/1-pyrroline-2-carboxylate reductase [NAD(P)H]: KZ686_03315.
L-2-Aminoadipate 6-semialdehyde <=> L-2-Aminoadipate (R13037). Catalysed by L-aminoadipate-semialdehyde dehydrogenase: KZ686_01810.
[Dihydrolipoyllysine-residue succinyltransferase] S-glutaryldihydrolipoyllysine => Glutaryl-CoA. Glutaryl-CoA + Enzyme N6-(dihydrolipoyl)lysine <=> CoA + [Dihydrolipoyllysine-residue succinyltransferase] S-glutaryldihydrolipoyllysine (R02571, EC 2.3.1.61). Catalysed by 2-oxoglutarate dehydrogenase E2 component (dihydrolipoamide succinyltransferase): odhB (KZ686_12935).
Enzyme N6-(dihydrolipoyl)lysine => Enzyme N6-(lipoyl)lysine. Enzyme N6-(dihydrolipoyl)lysine + NAD+ <=> Enzyme N6-(lipoyl)lysine + NADH + H+ (R07618, EC 1.8.1.4). Catalysed by dihydrolipoyl dehydrogenase: lpdA (KZ686_09755), lpdA (KZ686_12930), KZ686_21195.
D-Lysine <=> 6-Amino-2-oxohexanoate. D-Lysine + 2-Oxo acid <=> 6-Amino-2-oxohexanoate + D-Amino acid (R02851, EC 2.6.1.21). Catalysed by D-alanine transaminase: KZ686_21170.
Delta1-Piperideine-2-carboxylate => L-Pipecolate. L-Pipecolate + NAD+ <=> Delta1-Piperideine-2-carboxylate + NADH + H+ (R02201, EC 1.5.1.1). Catalysed by 1-piperideine-2-carboxylate/1-pyrroline-2-carboxylate reductase [NAD(P)H]: KZ686_03315.
4-Trimethylammoniobutanal => 4-Trimethylammoniobutanoate. 4-Trimethylammoniobutanal + NAD+ + H2O <=> 4-Trimethylammoniobutanoate + NADH + H+ (R03283, EC 1.2.1.3). Catalysed by aldehyde dehydrogenase (NAD+): KZ686_11950, KZ686_14730, KZ686_21375.
